One subsystem of 1031753.3 (emmamglass/ProbioticsAndWomensHealth), a genome-scale metabolic model of Campylobacter lanienae NCTC 13004: 4 reactions and 6 genes.
The model file names no subsystems; reactions are grouped by the subsystem or pathway that their identifiers have in BiGG, VMH, KEGG or MetaCyc, so a group may be only a fragment of its pathway.
Identifiers like arh:AHiyo8_35660 are KEGG genes, often of other species, which seem to stand in for this genome's matching genes.

reaction | equation | compartment | EC | gene rule | PMID
alkanesulfonate, reduced-FMN:oxygen oxidoreductase | Alkanesulfonate + O2 + FMNH2 ⇌ Sulfite + RCHO + H2O + FMN | cytosol | 1.14.14.5 | arh:AHiyo8_35660 or pam:PANA_1376 | -
3'-Phospho-5'-Adenylyl Sulfate 3'-Phosphohydrolase | H2O + 3-phosphoadenylylsulfate → Phosphate + APS | cytosol | 3.1.3.7 | falb:HYN59_10845 or clx:CLAN_0044 | -
L-Homocysteine Hydrogen-Sulfide-Lyase (Deaminating; 2-Oxobutanoate-Forming) | H2O + Homocysteine → NH3 + H+ + 2-Oxobutyrate + H2S | cytosol | 4.4.1.2 | - | -
hydrogen-sulfide:flavocytochrome c oxidoreductase | 2 Cytochrome c3+ + H2S ⇌ S + 2 Cytochrome c2+ + H+ | cytosol | 1.8.2.3 | bprc:D521_0590 or mlq:ASQ50_12760 | -

Subsystem: Sulfur metabolism